A KEGG organism pathway
Organism: Pseudomonas moorei (Prokaryotes > Bacteria > other Gammaproteobacteria > Pseudomonas)
Genes are placed on KEGG's reference pathway by orthology. The organism may not use every step.

## Reaction sequence 1
1. Acetyl-CoA + Oxaloacetate <=> Citrate. Citrate + CoA <=> Acetyl-CoA + H2O + Oxaloacetate (R00351, EC 2.3.3.1, 2.3.3.5). Catalysed by citrate synthase: gltA (PMm318_A56250); 2-methylcitrate synthase: prpC (PMm318_A54770).
2. Citrate <=> Isocitrate. Citrate <=> cis-Aconitate + H2O (R01325, EC 4.2.1.3). Catalysed by aconitate hydratase 2 / 2-methylisocitrate dehydratase: acnB (PMm318_A46440); aconitate hydratase A / 2-methylisocitrate dehydratase: acnA (PMm318_A29870). Then: Isocitrate <=> cis-Aconitate + H2O (R01900, EC 4.2.1.3). Catalysed by aconitate hydratase 2 / 2-methylisocitrate dehydratase: acnB; aconitate hydratase A / 2-methylisocitrate dehydratase: acnA. Alternatively: Citrate <=> Isocitrate (R01324, EC 4.2.1.3). Catalysed by aconitate hydratase 2 / 2-methylisocitrate dehydratase: acnB; aconitate hydratase A / 2-methylisocitrate dehydratase: acnA.
3. Isocitrate => 2-Oxoglutarate. Isocitrate + NADP+ <=> Oxalosuccinate + NADPH + H+ (R01899, EC 1.1.1.42). Catalysed by isocitrate dehydrogenase: icd (PMm318_A51290), PMm318_A51310. Then: Oxalosuccinate <=> 2-Oxoglutarate + CO2 (R00268, EC 1.1.1.42). Catalysed by isocitrate dehydrogenase: icd, PMm318_A51310. Alternatively: Isocitrate + NADP+ <=> 2-Oxoglutarate + CO2 + NADPH + H+ (R00267, EC 1.1.1.42). Catalysed by isocitrate dehydrogenase: icd, PMm318_A51310.
4. 2-Oxoglutarate + Enzyme N6-(lipoyl)lysine => [Dihydrolipoyllysine-residue succinyltransferase] S-succinyldihydrolipoyllysine. 2-Oxoglutarate + Thiamin diphosphate <=> 3-Carboxy-1-hydroxypropyl-ThPP + CO2 (R00621, EC 1.2.4.2). Catalysed by 2-oxoglutarate dehydrogenase E1 component: PMm318_A56200. Then: 3-Carboxy-1-hydroxypropyl-ThPP + Enzyme N6-(lipoyl)lysine <=> [Dihydrolipoyllysine-residue succinyltransferase] S-succinyldihydrolipoyllysine + Thiamin diphosphate (R03316, EC 1.2.4.2). Catalysed by 2-oxoglutarate dehydrogenase E1 component: PMm318_A56200. Alternatively: 2-Oxoglutarate + Enzyme N6-(lipoyl)lysine <=> [Dihydrolipoyllysine-residue succinyltransferase] S-succinyldihydrolipoyllysine + CO2 (R01700, EC 1.2.4.2). Catalysed by 2-oxoglutarate dehydrogenase E1 component: PMm318_A56200.
5. [Dihydrolipoyllysine-residue succinyltransferase] S-succinyldihydrolipoyllysine <=> Succinyl-CoA + Enzyme N6-(dihydrolipoyl)lysine. Succinyl-CoA + Enzyme N6-(dihydrolipoyl)lysine <=> CoA + [Dihydrolipoyllysine-residue succinyltransferase] S-succinyldihydrolipoyllysine (R02570, EC 2.3.1.61). Catalysed by 2-oxoglutarate dehydrogenase E2 component (dihydrolipoamide succinyltransferase): odhB (PMm318_A56190).
6. Enzyme N6-(dihydrolipoyl)lysine <=> Enzyme N6-(lipoyl)lysine. Enzyme N6-(dihydrolipoyl)lysine + NAD+ <=> Enzyme N6-(lipoyl)lysine + NADH + H+ (R07618, EC 1.8.1.4). Catalysed by dihydrolipoyl dehydrogenase: lpdA_1 (PMm318_A11680), lpdA_2 (PMm318_A47050), lpdA_3 (PMm318_A56180).
7. Succinyl-CoA <=> Succinate. ATP + Succinate + CoA <=> ADP + Orthophosphate + Succinyl-CoA (R00405, EC 6.2.1.5). Catalysed by succinyl-CoA synthetase alpha subunit: sucD (PMm318_A56160); succinyl-CoA synthetase beta subunit: sucC (PMm318_A56170). Alternatively: Succinyl-CoA + Acetate <=> Acetyl-CoA + Succinate (R10343, EC 2.8.3.18). Catalysed by succinyl-CoA:acetate CoA-transferase: PMm318_A13020.
8. Succinate <=> Fumarate. Quinone + Succinate <=> Hydroquinone + Fumarate (R02164, EC 1.3.5.1). Catalysed by succinate dehydrogenase flavoprotein subunit: sdhA (PMm318_A56220); succinate dehydrogenase iron-sulfur subunit: PMm318_A56210; succinate dehydrogenase cytochrome b subunit: PMm318_A56240; succinate dehydrogenase membrane anchor subunit: sdhD (PMm318_A56230).
9. Fumarate <=> (S)-Malate. (S)-Malate <=> Fumarate + H2O (R01082, EC 4.2.1.2). Catalysed by fumarate hydratase, class I: PMm318_A00520; fumarate hydratase, class II: PMm318_A27540.
10. (S)-Malate => Oxaloacetate. (S)-Malate + Quinone <=> Oxaloacetate + Hydroquinone (R00361, EC 1.1.5.4). Catalysed by malate dehydrogenase (quinone): mqo_1 (PMm318_A02650), mqo_2 (PMm318_A33470).

## Reaction sequence 2
1. Pyruvate + Thiamin diphosphate => 2-(alpha-Hydroxyethyl)thiamine diphosphate. Pyruvate + Thiamin diphosphate <=> 2-(alpha-Hydroxyethyl)thiamine diphosphate + CO2 (R00014, EC 1.2.4.1). Catalysed by pyruvate dehydrogenase E1 component subunit alpha: pdhA (PMm318_A39410); pyruvate dehydrogenase E1 component subunit beta: PMm318_A39420; pyruvate dehydrogenase E1 component: aceE (PMm318_A16310).
2. 2-(alpha-Hydroxyethyl)thiamine diphosphate + Enzyme N6-(lipoyl)lysine <=> [Dihydrolipoyllysine-residue acetyltransferase] S-acetyldihydrolipoyllysine + Thiamin diphosphate (R03270, EC 1.2.4.1). Catalysed by pyruvate dehydrogenase E1 component subunit alpha: pdhA; pyruvate dehydrogenase E1 component subunit beta: PMm318_A39420; pyruvate dehydrogenase E1 component: aceE.
3. [Dihydrolipoyllysine-residue acetyltransferase] S-acetyldihydrolipoyllysine <=> Acetyl-CoA + Enzyme N6-(dihydrolipoyl)lysine. Acetyl-CoA + Enzyme N6-(dihydrolipoyl)lysine <=> CoA + [Dihydrolipoyllysine-residue acetyltransferase] S-acetyldihydrolipoyllysine (R02569, EC 2.3.1.12). Catalysed by pyruvate dehydrogenase E2 component (dihydrolipoyllysine-residue acetyltransferase): aceF (PMm318_A16300), PMm318_A39430, PMm318_A43410.
- Alternative to steps 1-3: Pyruvate => Acetyl-CoA. Pyruvate + CoA + NAD+ <=> Acetyl-CoA + CO2 + NADH + H+ (R00209, EC 1.2.1.104). Catalysed by pyruvate dehydrogenase E1 component subunit alpha: pdhA; pyruvate dehydrogenase E1 component subunit beta: PMm318_A39420; pyruvate dehydrogenase E1 component: aceE; dihydrolipoyl dehydrogenase: lpdA_1, lpdA_2, lpdA_3; pyruvate dehydrogenase E2 component (dihydrolipoyllysine-residue acetyltransferase): aceF, PMm318_A39430, PMm318_A43410.
4. Enzyme N6-(dihydrolipoyl)lysine <=> Enzyme N6-(lipoyl)lysine. Reaction R07618 (lpdA_1, lpdA_2, lpdA_3), as in step 6 of reaction sequence 1.

## Further reactions
- Oxaloacetate => Phosphoenolpyruvate. ATP + Oxaloacetate <=> ADP + Phosphoenolpyruvate + CO2 (R00341, EC 4.1.1.49). Catalysed by phosphoenolpyruvate carboxykinase (ATP): PMm318_A14230.
- Pyruvate => Oxaloacetate. ATP + Pyruvate + HCO3- <=> ADP + Orthophosphate + Oxaloacetate (R00344, EC 6.4.1.1). Catalysed by pyruvate carboxylase subunit A: PMm318_A11350; pyruvate carboxylase subunit B: oadA (PMm318_A11340).

This pathway is Citrate cycle (TCA cycle) - Pseudomonas moorei.
KEGG pathway pmor00020
Class: Metabolism > Carbohydrate metabolism

## Modules complete in this genome
- Citrate cycle, first carbon oxidation, oxaloacetate => 2-oxoglutarate (M00010)
- Citrate cycle, second carbon oxidation, 2-oxoglutarate => oxaloacetate (M00011)
- Gluconeogenesis, oxaloacetate => fructose-6P (M00003)
- Citrate cycle (TCA cycle, Krebs cycle) (M00009)
- Pyruvate oxidation, pyruvate => acetyl-CoA (M00307)
- Methylcitrate cycle (M00982)
